Organism: Nonomuraea solani. Proteins placed by automatic annotation (unreviewed entries).

Sub-pathway: carbamoyl phosphate from L-arginine
Step 1 of 2: arginine deiminase (EC 3.5.3.6). Genes: arcA (SAMN05444920_105333, A0A1H6DI04)
  L-arginine + H2O = L-citrulline + NH4(+) [RHEA:19597]

Pathway: L-arginine degradation via ADI pathway (amino-acid degradation) in Nonomuraea solani.
